Carbohydrate-active enzymes of one genome, by CAZy family (locus or protein name [GenBank protein]).
Glycoside Hydrolases (GH) in 31 proteins; GlycosylTransferases (GT) in 42 proteins; Carbohydrate Esterases (CE) in 7 proteins; Carbohydrate-Binding Modules (CBM) in 12 proteins

GH1
  CGQ27_15980 (fragment) [QDY18514.1]
  CGQ27_06500 [QDY16757.1]
  CGQ27_04855 [QDY16448.1]
  CGQ27_15975 (fragment) [QDY18513.1]
GH4
  CGQ27_01630 [QDY15858.1]
  CGQ27_18865 [QDY19039.1]
  CGQ27_01570 [QDY15847.1]
  CGQ27_01520 [QDY15839.1]
GH13
  CGQ27_09145 [QDY17249.1]
  CGQ27_11365 (TreC) [QDY17661.1]
GH14+CBM20
  CGQ27_06505 [QDY16758.1]
GH18
  CGQ27_15835 [QDY18488.1]
  CGQ27_04115 [QDY16313.1]
GH18+CBM12
  CGQ27_05790 [QDY16620.1]
GH18+CBM5+CBM5
  CGQ27_05930 [QDY16644.1]
GH23
  CGQ27_16875 [QDY18682.1]
  CGQ27_18360 [QDY18943.1]
GH25
  CGQ27_09030 [QDY17228.1]
  CGQ27_09765 [QDY17362.1]
GH30
  CGQ27_06490 [QDY16755.1]
GH73
  CGQ27_09630 [QDY17337.1]
  CGQ27_17420 [QDY18787.1]
GH113
  CGQ27_07015 [QDY16854.1]
GH170
  CGQ27_18835 [QDY19033.1]
  CGQ27_07345 [QDY16913.1]
GHnc
  CGQ27_07570 [QDY16957.1]
  CGQ27_15590 [QDY18441.1]
  CGQ27_17410 [QDY18785.1]
GT2
  CGQ27_11655 [QDY17714.1]
  CGQ27_17500 (fragment) [QDY18803.1]
  CGQ27_15325 [QDY18390.1]
  CGQ27_10080 [QDY17419.1]
  CGQ27_11675 [QDY17718.1]
  CGQ27_15310 [QDY18387.1]
  CGQ27_14100 [QDY18159.1]
  CGQ27_11660 [QDY17715.1]
  CGQ27_07005 [QDY16852.1]
  CGQ27_01675 [QDY15866.1]
  CGQ27_14750 [QDY18276.1]
  CGQ27_15190 [QDY18363.1]
  CGQ27_11850 [QDY17748.1]
GT2+GT4
  CGQ27_11855 [QDY17749.1]
GT4
  CGQ27_00700 [QDY15688.1]
  CGQ27_15205 [QDY18366.1]
  CGQ27_17340 [QDY18771.1]
  CGQ27_15230 [QDY18371.1]
  CGQ27_15215 [QDY18368.1]
  CGQ27_20170 [QDY19274.1]
  CGQ27_17345 [QDY18772.1]
  CGQ27_17355 [QDY18774.1]
  CGQ27_00675 [QDY15683.1]
  CGQ27_17365 [QDY18776.1]
  CGQ27_15195 [QDY18364.1]
GT26
  CGQ27_17320 [QDY18767.1]
GT28
  CGQ27_00770 [QDY15702.1]
  CGQ27_15485 [QDY18422.1]
GT51
  CGQ27_17270 [QDY18758.1]
GT84+GH189+GH94
  CGQ27_18725 [QDY19011.1]
GT100
  CGQ27_15095 [QDY18344.1]
GT111
  CGQ27_15100 [QDY18345.1]
GT119
  CGQ27_03405 [QDY16183.1]
  CGQ27_08260 [QDY17080.1]
  CGQ27_16780 [QDY18666.1]
  CGQ27_19050 [QDY19074.1]
GT121
  CGQ27_17350 [QDY18773.1]
GT132
  CGQ27_17375 [QDY18778.1]
GTnc
  CGQ27_15175 (PseG) [QDY18360.1]
  CGQ27_15085 [QDY18342.1]
  CGQ27_17370 [QDY18777.1]
CE4
  CGQ27_01970 [QDY15922.1]
  CGQ27_15680 [QDY18458.1]
  CGQ27_01270 [QDY15795.1]
  CGQ27_17680 (PdaB) [QDY18833.1]
  CGQ27_15565 [QDY18436.1]
  CGQ27_17315 (PdaA) [QDY18766.1]
CE9
  CGQ27_15845 (NagA) [QDY18490.1]
CBM5
  CGQ27_11880 [QDY17754.1]
CBM12
  CGQ27_11215 [QDY17633.1]
CBM50
  CGQ27_09575 [QDY17326.1]
  CGQ27_12830 [QDY17928.1]
  CGQ27_00720 [QDY15692.1]
  CGQ27_07475 [QDY16938.1]
  CGQ27_04260 [QDY16337.1]
CBM50+CBM50
  CGQ27_07220 [QDY16890.1]
CBM50+CBM50+GH18
  CGQ27_06550 [QDY16767.1]

The entry described above is Clostridium botulinum Su0945.